A KEGG organism pathway
Organism: Mannheimia pernigra 17CN0883 (Prokaryotes > Bacteria > other Gammaproteobacteria > Mannheimia)
Derived from the reference map by orthology, which does not show that the pathway is active here.

Reaction sequence 1:
1) Acetyl-CoA <=> Acetyl phosphate. Acetyl-CoA + Orthophosphate <=> CoA + Acetyl phosphate (R00230, EC 2.3.1.8). Catalysed by phosphate acetyltransferase: pta (HV560_07560).
2) Acetyl phosphate <=> Acetate. ATP + Acetate <=> ADP + Acetyl phosphate (R00315, EC 2.7.2.1). Catalysed by acetate kinase: HV560_07565.

Reaction sequence 2 (genes listed for only part of it):
1) Acetyl-CoA => Pyruvate. Reaction R01196 or R10866. No gene is listed for this step.
2) Pyruvate => Phosphoenolpyruvate. Reaction R00199 or R00206. No gene is listed for this step.
3) Phosphoenolpyruvate => Oxaloacetate. Orthophosphate + Oxaloacetate <=> H2O + Phosphoenolpyruvate + CO2 (R00345, EC 4.1.1.31). Catalysed by phosphoenolpyruvate carboxylase: ppc (HV560_08725).
4) Oxaloacetate => (S)-Malate. (S)-Malate + NAD+ <=> Oxaloacetate + NADH + H+ (R00342, EC 1.1.1.37). Catalysed by malate dehydrogenase: mdh (HV560_10200).
5) (S)-Malate <=> Fumarate. (S)-Malate <=> Fumarate + H2O (R01082, EC 4.2.1.2). Catalysed by fumarate hydratase, class II: fumC (HV560_01830).
6) Fumarate <=> Succinate. Quinone + Succinate <=> Hydroquinone + Fumarate (R02164, EC 1.3.5.1). Catalysed by succinate dehydrogenase flavoprotein subunit: frdA (HV560_01915); succinate dehydrogenase iron-sulfur subunit: HV560_01910; succinate dehydrogenase subunit C: frdC (HV560_01905); succinate dehydrogenase subunit D: frdD (HV560_01900).
7) Succinate => Succinyl-CoA. ATP + Succinate + CoA <=> ADP + Orthophosphate + Succinyl-CoA (R00405, EC 6.2.1.5). Catalysed by succinyl-CoA synthetase alpha subunit: sucD (HV560_07265); succinyl-CoA synthetase beta subunit: sucC (HV560_07270).
8) Succinyl-CoA => 2-Oxoglutarate. Reaction R01197. No gene is listed for this step.
9) 2-Oxoglutarate => Isocitrate. Isocitrate + NADP+ <=> 2-Oxoglutarate + CO2 + NADPH + H+ (R00267, EC 1.1.1.42). Catalysed by isocitrate dehydrogenase: icd (HV560_07620).
10) Isocitrate => cis-Aconitate. Isocitrate <=> cis-Aconitate + H2O (R01900, EC 4.2.1.3). Catalysed by aconitate hydratase 2 / 2-methylisocitrate dehydratase: acnB (HV560_07615).
11) cis-Aconitate => Citrate. Citrate <=> cis-Aconitate + H2O (R01325, EC 4.2.1.3). Catalysed by aconitate hydratase 2 / 2-methylisocitrate dehydratase: acnB.
12) Citrate => (3S)-Citryl-CoA. Reaction R01322. No gene is listed for this step.
13) (3S)-Citryl-CoA => Oxaloacetate + Acetyl-CoA. Reaction R00354. No gene is listed for this step.

Further reactions:
  Acetyl-CoA => Malonyl-CoA. ATP + Acetyl-CoA + HCO3- <=> ADP + Orthophosphate + Malonyl-CoA (R00742, EC 6.4.1.2). Catalysed by acetyl-CoA carboxylase, biotin carboxylase subunit: accC (HV560_01650); acetyl-CoA carboxylase carboxyl transferase subunit alpha: accA (HV560_01410); acetyl-CoA carboxylase carboxyl transferase subunit beta: accD (HV560_08030); acetyl-CoA carboxylase biotin carboxyl carrier protein: HV560_01645.
  10-Formyltetrahydrofolate => 5,10-Methenyltetrahydrofolate. 5,10-Methenyltetrahydrofolate + H2O <=> 10-Formyltetrahydrofolate + H+ (R01655, EC 3.5.4.9). Catalysed by methylenetetrahydrofolate dehydrogenase (NADP+) / methenyltetrahydrofolate cyclohydrolase: folD (HV560_09490).
  5,10-Methenyltetrahydrofolate => 5,10-Methylenetetrahydrofolate. 5,10-Methylenetetrahydrofolate + NADP+ <=> 5,10-Methenyltetrahydrofolate + NADPH (R01220, EC 1.5.1.5). Catalysed by methylenetetrahydrofolate dehydrogenase (NADP+) / methenyltetrahydrofolate cyclohydrolase: folD.
  5,10-Methylenetetrahydrofolate => 5-Methyltetrahydrofolate. 5-Methyltetrahydrofolate + NAD+ <=> 5,10-Methylenetetrahydrofolate + NADH + H+ (R07168, EC 1.5.1.54). Catalysed by methylenetetrahydrofolate reductase (NADH): metF (HV560_10165).

The pathway described above: Carbon fixation pathways in prokaryotes - Mannheimia pernigra 17CN0883
KEGG pathway mpeg00720
Class: Metabolism > Energy metabolism

Modules complete in this genome:
  Phosphate acetyltransferase-acetate kinase pathway, acetyl-CoA => acetate (M00579)
